Candidatus Erwinia haradaeae ErCisplendens/pseudotsugae

Carbohydrate-active enzymes of this genome, by CAZy family (locus or protein name [GenBank protein]).
Taxonomy ID: 1922217
Lineage: cellular organisms; Bacteria; Pseudomonadati; Pseudomonadota; Gammaproteobacteria; Enterobacterales; Erwiniaceae; Erwinia
Glycoside Hydrolases (GH) in 1 proteins; GlycosylTransferases (GT) in 10 proteins; Carbohydrate Esterases (CE) in 1 proteins; Carbohydrate-Binding Modules (CBM) in 2 proteins

GH23 (1): ERCISPPS3390_113 (MltC) [VFP80154.1]
GT2 (1): ERCISPPS3390_149 [VFP80227.1]
GT4 (2): ERCISPPS3390_168 [VFP80261.1]; ERCISPPS3390_169 [VFP80263.1]
GT9 (2): ERCISPPS3390_557 (RfaC) [VFP80677.1]; ERCISPPS3390_556 (RfaF) [VFP80676.1]
GT19 (1): ERCISPPS3390_197 (LpxB) [VFP80321.1]
GT28 (1): ERCISPPS3390_384 (MurG) [VFP80514.1]
GT30 (1): ERCISPPS3390_150 (WaaA) [VFP80229.1]
GT51 (1): ERCISPPS3390_413B (MrcB) [VFP80544.1]
GT119 (1): ERCISPPS3390_383B (FtsW) [VFP80513.1]
CE11 (1): ERCISPPS3390_389 (LpxC) [VFP80519.1]
CBM50 (2): ERCISPPS3390_374 (MepM) [VFP80504.1]; ERCISPPS3390_134 (NlpD) [VFP80197.1]